# Predicted complex APBB3-APLP1-RHOBTB2
Organism: Homo sapiens
Complex Portal accession: CPX-18102

Components:
APBB3 (Amyloid-beta A4 precursor protein-binding family B member 3, UniProt O95704)
APLP1 (Amyloid beta precursor like protein 1, UniProt P51693)
RHOBTB2 (Rho-related BTB domain-containing protein 2, UniProt Q9BYZ6)

hu.MAP: huMAP3_00723.1
Evidence: machine learning method evidence used in automatic assertion (ECO:0008004)